A KEGG organism pathway
Organism: Kwoniella botswanensis (Eukaryotes > Fungi > Basidiomycetes > Tremellomycetes)
Genes are placed on KEGG's reference pathway by orthology. The organism may not use every step.
Only part of this genome's gene assignments is listed here.

[Reactions]
5-Phospho-alpha-D-ribose 1-diphosphate <=> 1-(5-Phospho-D-ribosyl)-ATP. 1-(5-Phospho-D-ribosyl)-ATP + Diphosphate <=> ATP + 5-Phospho-alpha-D-ribose 1-diphosphate (R01071, EC 2.4.2.17). Catalysed by ATP phosphoribosyltransferase: L199_007207 (90018191).
N-(5'-Phospho-D-1'-ribulosylformimino)-5-amino-1-(5''-phospho-D-ribosyl)-4-imidazolecarboxamide => D-erythro-1-(Imidazol-4-yl)glycerol 3-phosphate. N-(5'-Phospho-D-1'-ribulosylformimino)-5-amino-1-(5''-phospho-D-ribosyl)-4-imidazolecarboxamide + L-Glutamine <=> D-erythro-1-(Imidazol-4-yl)glycerol 3-phosphate + 1-(5'-Phosphoribosyl)-5-amino-4-imidazolecarboxamide + L-Glutamate (R04558, EC 4.3.2.10). Catalysed by imidazole glycerol-phosphate synthase: L199_001361 (90012348).
3-(Imidazol-4-yl)-2-oxopropyl phosphate <=> L-Histidinol phosphate. L-Histidinol phosphate + 2-Oxoglutarate <=> 3-(Imidazol-4-yl)-2-oxopropyl phosphate + L-Glutamate (R03243, EC 2.6.1.9). Catalysed by histidinol-phosphate aminotransferase: L199_008282 (90019266).
Carnosine => beta-Alanyl-N(pi)-methyl-L-histidine. S-Adenosyl-L-methionine + Carnosine <=> S-Adenosyl-L-homocysteine + beta-Alanyl-N(pi)-methyl-L-histidine (R02144, EC 2.1.1.22). Catalysed by carnosine N-methyltransferase: L199_001363 (90012350).

This pathway is Histidine metabolism - Kwoniella botswanensis.
KEGG pathway kbo00340
Class: Metabolism > Amino acid metabolism
